MECOM: predicted functional interactions
Reactome functional interaction network. Organism: Homo sapiens.

- MECOM has a predicted functional interaction (classifier score) with CTBP1 (0.92), EHMT2 (0.88), FOXJ2 (0.88), KLF12 (0.88), KLF3 (0.92), ZNF516 (0.88).